MapMan bin: Carbohydrate metabolism > nucleotide sugar biosynthesis
Species: Solanum lycopersicum
Database: MapMan bin assignment (MapMan store resource 539)
Identifier: 3.13
Parent bin: Carbohydrate metabolism
Child terms with annotated genes: Carbohydrate metabolism > nucleotide sugar biosynthesis > GDP-D-mannose biosynthesis (5); Carbohydrate metabolism > nucleotide sugar biosynthesis > GDP-L-fucose biosynthesis (4); Carbohydrate metabolism > nucleotide sugar biosynthesis > UDP-D-glucuronic acid biosynthesis (11); Carbohydrate metabolism > nucleotide sugar biosynthesis > UDP-D-galacturonic acid biosynthesis (11); Carbohydrate metabolism > nucleotide sugar biosynthesis > UDP-D-xylose biosynthesis (12); Carbohydrate metabolism > nucleotide sugar biosynthesis > nucleotide rhamnose biosynthesis (4); Carbohydrate metabolism > nucleotide sugar biosynthesis > UDP-L-arabinose biosynthesis (14); Carbohydrate metabolism > nucleotide sugar biosynthesis > UDP-D-glucose 4-epimerase (3); Carbohydrate metabolism > nucleotide sugar biosynthesis > UDP-N-acetylglucosamine biosynthesis (6)

Carbohydrate metabolism > nucleotide sugar biosynthesis > GDP-D-mannose biosynthesis (5):
LOC101248982, LOC101259608, LOC101258640, LOC101257102, GMP

Carbohydrate metabolism > nucleotide sugar biosynthesis > GDP-L-fucose biosynthesis (4):
LOC101253202, LOC101255354, LOC101258193, LOC101266709

Carbohydrate metabolism > nucleotide sugar biosynthesis > UDP-D-glucuronic acid biosynthesis (11):
LOC101247010, LOC101254427, LOC101259257, LOC101260589, LOC101261402, LOC101265809, MIOX, Solyc02g067080, Solyc02g088690, Solyc06g062430, Solyc11g006570

Carbohydrate metabolism > nucleotide sugar biosynthesis > UDP-D-galacturonic acid biosynthesis (11):
- LOC101245594 (UDP-glucuronate 4-epimerase 3-like)
- LOC101250610 (galacturonokinase)
- LOC101250671 (UDP-glucuronate 4-epimerase 2-like)
- LOC101251855 (UDP-glucuronate 4-epimerase 1)
- LOC101256973 (UDP-glucuronate 4-epimerase 6-like)
- LOC101257677 (UDP-glucuronate 4-epimerase 1)
- LOC101265133 (UDP-glucuronate 4-epimerase 3)
- LOC101266358 (UDP-glucuronate 4-epimerase 5)
- Solyc01g091200
- Solyc09g031880
- Solyc09g092330

Carbohydrate metabolism > nucleotide sugar biosynthesis > UDP-D-xylose biosynthesis (12):
- LOC101244155 (UDP-D-apiose/UDP-D-xylose synthase 2)
- LOC101245851 (UDP-D-apiose/UDP-D-xylose synthase 2)
- LOC101246662 (UDP-glucuronic acid decarboxylase 2)
- LOC101247451 (UDP-D-apiose/UDP-D-xylose synthase 2)
- LOC101258224 (UDP-glucuronic acid decarboxylase 5)
- LOC101261233 (UDP-glucuronic acid decarboxylase 6-like)
- LOC101263507 (UDP-glucuronic acid decarboxylase 6)
- Solyc01g066700
- Solyc09g005530
- Solyc09g005810
- Solyc10g085920
- Solyc12g099480

Carbohydrate metabolism > nucleotide sugar biosynthesis > nucleotide rhamnose biosynthesis (4):
- LOC101249663 (trifunctional UDP-glucose 4,6-dehydratase/UDP-4-keto-6-deoxy-D-glucose 3,5-epimerase/UDP-4-keto-L-rhamnose-reductase RHM1)
- LOC101248505 (trifunctional UDP-glucose 4,6-dehydratase/UDP-4-keto-6-deoxy-D-glucose 3,5-epimerase/UDP-4-keto-L-rhamnose-reductase RHM1)
- LOC101249670 (bifunctional dTDP-4-dehydrorhamnose 3,5-epimerase/dTDP-4-dehydrorhamnose reductase)
- LOC101257808 (trifunctional UDP-glucose 4,6-dehydratase/UDP-4-keto-6-deoxy-D-glucose 3,5-epimerase/UDP-4-keto-L-rhamnose-reductase RHM3)

Carbohydrate metabolism > nucleotide sugar biosynthesis > UDP-L-arabinose biosynthesis (14):
- LOC101244819 (UDP-arabinose 4-epimerase 1)
- LOC101245341 (L-arabinokinase-like)
- LOC101251942 (probable UDP-arabinopyranose mutase 1)
- LOC101252141 (UDP-arabinopyranose mutase 1-like)
- LOC101253371 (alpha-1,4-glucan-protein synthase [UDP-forming] 2)
- LOC101256102 (L-arabinokinase-like)
- LOC101257145 (probable UDP-arabinopyranose mutase 1)
- LOC101260112 (probable UDP-arabinopyranose mutase 1)
- LOC101267862 (UDP-arabinose 4-epimerase 1)
- LOC138337012 (probable UDP-arabinopyranose mutase 5)
- LOC543938 (UDP-glucose:protein transglucosylase-like protein SlUPTG1)
- Solyc03g114860
- Solyc07g043550
- Solyc12g006410

Carbohydrate metabolism > nucleotide sugar biosynthesis > UDP-D-glucose 4-epimerase (3):
LOC101266745 LOC101248179 LOC101254509

Carbohydrate metabolism > nucleotide sugar biosynthesis > UDP-N-acetylglucosamine biosynthesis (6):
LOC101249937, Solyc09g009780, LOC101260254, Solyc02g068530, LOC101258487, LOC101266574
